Pathway: Fatty acid degradation - Halomicronema hongdechloris
KEGG pathway hhg00071
Organism: Halomicronema hongdechloris (Prokaryotes > Bacteria > Cyanobacteriota > Halomicronema)
Genes are placed on KEGG's reference pathway by orthology. The organism may not use every step.
Only part of this genome's gene assignments is listed here.
Class: Metabolism > Lipid metabolism

beta-Oxidation (module M00087, partly present)
Step 1: Palmitoyl-CoA => trans-Hexadec-2-enoyl-CoA. Palmitoyl-CoA + FAD <=> trans-Hexadec-2-enoyl-CoA + FADH2 (R01279, EC 1.3.99.-). Catalysed by acyl-CoA dehydrogenase: fadE (XM38_014300).
Step 2: trans-Hexadec-2-enoyl-CoA <=> (S)-3-Hydroxyhexadecanoyl-CoA. Reaction R04738.
Step 3: (S)-3-Hydroxyhexadecanoyl-CoA <=> 3-Oxopalmitoyl-CoA. (S)-3-Hydroxyhexadecanoyl-CoA + NAD+ <=> 3-Oxopalmitoyl-CoA + NADH + H+ (R04737, EC 1.1.1.35). Catalysed by 3-hydroxyacyl-CoA dehydrogenase: fadD_1 (XM38_014280).
Step 4: 3-Oxopalmitoyl-CoA <=> Tetradecanoyl-CoA + Acetyl-CoA. Tetradecanoyl-CoA + Acetyl-CoA <=> CoA + 3-Oxopalmitoyl-CoA (R03991, EC 2.3.1.16). Catalysed by acetyl-CoA acyltransferase: fadA (XM38_014290).
Step 5: Tetradecanoyl-CoA => trans-Tetradec-2-enoyl-CoA. Tetradecanoyl-CoA + FAD <=> trans-Tetradec-2-enoyl-CoA + FADH2 (R03990, EC 1.3.99.-). Catalysed by acyl-CoA dehydrogenase: fadE.
Step 6: trans-Tetradec-2-enoyl-CoA <=> (S)-3-Hydroxytetradecanoyl-CoA. Reaction R04740.
Step 7: (S)-3-Hydroxytetradecanoyl-CoA <=> 3-Oxotetradecanoyl-CoA. (S)-3-Hydroxytetradecanoyl-CoA + NAD+ <=> 3-Oxotetradecanoyl-CoA + NADH (R04739, EC 1.1.1.35). Catalysed by 3-hydroxyacyl-CoA dehydrogenase: fadD_1.
Step 8: 3-Oxotetradecanoyl-CoA <=> Lauroyl-CoA + Acetyl-CoA. Lauroyl-CoA + Acetyl-CoA <=> CoA + 3-Oxotetradecanoyl-CoA (R03858, EC 2.3.1.16). Catalysed by acetyl-CoA acyltransferase: fadA.
Step 9: Lauroyl-CoA => 2-trans-Dodecenoyl-CoA. Lauroyl-CoA + FAD <=> 2-trans-Dodecenoyl-CoA + FADH2 (R03857, EC 1.3.99.-). Catalysed by acyl-CoA dehydrogenase: fadE.
Step 10: 2-trans-Dodecenoyl-CoA <=> (S)-3-Hydroxydodecanoyl-CoA. Reaction R04170.
Step 11: (S)-3-Hydroxydodecanoyl-CoA <=> 3-Oxododecanoyl-CoA. (S)-3-Hydroxydodecanoyl-CoA + NAD+ <=> 3-Oxododecanoyl-CoA + NADH + H+ (R04741, EC 1.1.1.35). Catalysed by 3-hydroxyacyl-CoA dehydrogenase: fadD_1.
Step 12: 3-Oxododecanoyl-CoA <=> Decanoyl-CoA + Acetyl-CoA. Decanoyl-CoA + Acetyl-CoA <=> CoA + 3-Oxododecanoyl-CoA (R04742, EC 2.3.1.16). Catalysed by acetyl-CoA acyltransferase: fadA.
Step 13: Decanoyl-CoA => trans-Dec-2-enoyl-CoA. Decanoyl-CoA + FAD <=> trans-Dec-2-enoyl-CoA + FADH2 (R04754, EC 1.3.99.-). Catalysed by acyl-CoA dehydrogenase: fadE.
Step 14: trans-Dec-2-enoyl-CoA <=> (S)-Hydroxydecanoyl-CoA. Reaction R04744.
Step 15: (S)-Hydroxydecanoyl-CoA <=> 3-Oxodecanoyl-CoA. (S)-Hydroxydecanoyl-CoA + NAD+ <=> 3-Oxodecanoyl-CoA + NADH + H+ (R04743, EC 1.1.1.35). Catalysed by 3-hydroxyacyl-CoA dehydrogenase: fadD_1.
Step 16: 3-Oxodecanoyl-CoA <=> Octanoyl-CoA + Acetyl-CoA. Octanoyl-CoA + Acetyl-CoA <=> CoA + 3-Oxodecanoyl-CoA (R03778, EC 2.3.1.16). Catalysed by acetyl-CoA acyltransferase: fadA.
Step 17: Octanoyl-CoA => trans-Oct-2-enoyl-CoA. Octanoyl-CoA + FAD <=> trans-Oct-2-enoyl-CoA + FADH2 (R03777, EC 1.3.99.-). Catalysed by acyl-CoA dehydrogenase: fadE.
Step 18: trans-Oct-2-enoyl-CoA <=> (S)-3-Hydroxyoctanoyl-CoA. Reaction R04746.
Step 19: (S)-3-Hydroxyoctanoyl-CoA <=> 3-Oxooctanoyl-CoA. (S)-3-Hydroxyoctanoyl-CoA + NAD+ <=> 3-Oxooctanoyl-CoA + NADH + H+ (R04745, EC 1.1.1.35). Catalysed by 3-hydroxyacyl-CoA dehydrogenase: fadD_1.
Step 20: 3-Oxooctanoyl-CoA <=> Hexanoyl-CoA + Acetyl-CoA. Hexanoyl-CoA + Acetyl-CoA <=> CoA + 3-Oxooctanoyl-CoA (R04747, EC 2.3.1.16). Catalysed by acetyl-CoA acyltransferase: fadA.
Step 21: Hexanoyl-CoA => trans-Hex-2-enoyl-CoA. Hexanoyl-CoA + FAD <=> trans-Hex-2-enoyl-CoA + FADH2 (R04751, EC 1.3.99.-). Catalysed by acyl-CoA dehydrogenase: fadE.
Step 22: trans-Hex-2-enoyl-CoA <=> (S)-Hydroxyhexanoyl-CoA. Reaction R04749.
Step 23: (S)-Hydroxyhexanoyl-CoA <=> 3-Oxohexanoyl-CoA. (S)-Hydroxyhexanoyl-CoA + NAD+ <=> 3-Oxohexanoyl-CoA + NADH + H+ (R04748, EC 1.1.1.35). Catalysed by 3-hydroxyacyl-CoA dehydrogenase: fadD_1.
Step 24: 3-Oxohexanoyl-CoA <=> Butanoyl-CoA + Acetyl-CoA. Acetyl-CoA + Butanoyl-CoA <=> CoA + 3-Oxohexanoyl-CoA (R01177, EC 2.3.1.16). Catalysed by acetyl-CoA acyltransferase: fadA.
Step 25: Butanoyl-CoA => Crotonoyl-CoA. Butanoyl-CoA + FAD <=> FADH2 + Crotonoyl-CoA (R01175, EC 1.3.99.-). Catalysed by acyl-CoA dehydrogenase: fadE.
Step 26: Crotonoyl-CoA <=> (S)-3-Hydroxybutanoyl-CoA. Reaction R03026.
Step 27: (S)-3-Hydroxybutanoyl-CoA <=> Acetoacetyl-CoA. (S)-3-Hydroxybutanoyl-CoA + NAD+ <=> Acetoacetyl-CoA + NADH + H+ (R01975, EC 1.1.1.35). Catalysed by 3-hydroxyacyl-CoA dehydrogenase: fadD_1.
Step 28: Acetoacetyl-CoA <=> Acetyl-CoA. 2 Acetyl-CoA <=> CoA + Acetoacetyl-CoA (R00238, EC 2.3.1.16). Catalysed by acetyl-CoA acyltransferase: fadA.

Further reactions
* Hexadecanoic acid <=> Palmitoyl-CoA. ATP + Hexadecanoic acid + CoA <=> AMP + Palmitoyl-CoA + Diphosphate (R01280, EC 6.2.1.3). Catalysed by long-chain-fatty-acid---CoA ligase: XM38_005440.
* Primary alcohol <=> Aldehyde. Primary alcohol + NAD+ <=> Aldehyde + NADH + H+ (R00623, EC 1.1.1.1). Catalysed by acetaldehyde dehydrogenase / alcohol dehydrogenase: adhE (XM38_008890).

Modules complete in this genome
* beta-Oxidation, acyl-CoA synthesis (M00086)
